Organism: Stenomitos frigidus ULC18. Proteins placed by automatic annotation (unreviewed entries).

Member: pyruvate, water dikinase (EC 2.7.9.2). Genes: C7B82_17750 (A0A2T1E2R4), C7B82_01110 (A0A2T1ER68)
  pyruvate + ATP + H2O = phosphoenolpyruvate + AMP + phosphate + 2 H(+) [RHEA:11364]
Member: glucose-6-phosphate isomerase (EC 5.3.1.9). Genes: pgi (C7B82_22185, A0A2T1DZ42)
  alpha-D-glucose 6-phosphate = beta-D-fructose 6-phosphate [RHEA:11816]
Member: triose-phosphate isomerase (EC 5.3.1.1). Genes: tpiA (C7B82_06010, A0A2T1EHM6)
  D-glyceraldehyde 3-phosphate = dihydroxyacetone phosphate [RHEA:18585]

Pathway: gluconeogenesis (carbohydrate biosynthesis) in Stenomitos frigidus ULC18.
